# Salmonella enterica subsp. enterica serovar Enteritidis str. EC20122026

Carbohydrate-active enzymes of this genome, by CAZy family (locus or protein name [GenBank protein]).
Taxonomy ID: 1412576
Lineage: cellular organisms; Bacteria; Pseudomonadati; Pseudomonadota; Gammaproteobacteria; Enterobacterales; Enterobacteriaceae; Salmonella; Salmonella enterica; Salmonella enterica subsp. enterica; Salmonella enterica subsp. enterica serovar Enteritidis
Glycoside Hydrolases (GH) in 46 proteins; GlycosylTransferases (GT) in 43 proteins; Carbohydrate Esterases (CE) in 3 proteins; Carbohydrate-Binding Modules (CBM) in 12 proteins

GH1 (2): AV54_16520 [AHR77305.1]; AV54_20650 [AHR78006.1]
GH3 (2): AV54_10640 [AHR76311.1]; AV54_12210 [AHR76582.1]
GH4 (2): AV54_09975 [AHR76198.1]; AV54_23510 [AHR78468.1]
GH8 (1): AV54_19715 [AHR77848.1]
GH13 (4): AV54_20010 (MalS) [AHR77898.1]; AV54_06065 [AHR75521.1]; AV54_08660 [AHR75963.1]; AV54_24245 [AHR78598.1]
GH18+CBM5 (1): AV54_00095 [AHR74512.1]
GH19 (1): AV54_06715 (fragment) [AHR75631.1]
GH19+CBM73 (1): AV54_01365 [AHR74733.1]
GH23 (5): AV54_15515 [AHR77130.1]; AV54_14480 [AHR76956.1]; AV54_07160 (EmtA) [AHR75705.1]; AV54_25040 [AHR78718.1]; AV54_16900 (MltC) [AHR77367.1]
GH23+CBM50+CBM50 (1): AV54_01500 (MltD) [AHR74755.1]
GH24 (2): AV54_19640 (fragment) [AHR77836.1]; AV54_06625 [AHR75618.1]
GH31 (3): AV54_21985 [AHR78220.1]; AV54_20480 [AHR77984.1]; AV54_00230 [AHR74535.1]
GH33 (1): AV54_10390 [AHR76271.1]
GH37 (2): AV54_07175 (TreA) [AHR75708.1]; AV54_19630 (TreF) [AHR77834.1]
GH43 (1): AV54_00880 [AHR74645.1]
GH73 (2): AV54_20000 [AHR77897.1]; AV54_10795 (FlgJ) [AHR76339.1]
GH77 (1): AV54_19155 (MalQ) [AHR77747.1]
GH102 (1): AV54_16160 (MltA) [AHR77243.1]
GH103 (1): AV54_15255 [AHR77083.1]
GH105 (1): AV54_06350 [AHR75568.1]
GH108 (2): AV54_00085 [AHR74510.1]; AV54_08115 [AHR75864.1]
GH127 (1): AV54_20090 [AHR77913.1]
GH186 (2): AV54_10975 (MdoG) [AHR76371.1]; AV54_08305 (MdoD) [AHR75898.1]
GHnc (1): AV54_20770 [AHR78025.1]
GT1 (1): AV54_14915 [AHR77029.1]
GT2 (10): AV54_11915 [AHR76529.1]; AV54_12880 [AHR76693.1]; AV54_03005 [AHR75020.1]; AV54_11775 [AHR76502.1]; AV54_10970 [AHR76370.1]; AV54_19725 (BcsA) [AHR77850.1]; AV54_11935 [AHR76533.1]; AV54_11785 [AHR76504.1]; AV54_20260 [AHR77943.1]; AV54_13445 (short fragment) [AHR76789.1]
GT4 (6): AV54_11780 [AHR76503.1]; AV54_11860 [AHR76518.1]; AV54_20320 [AHR77955.1]; AV54_11890 [AHR76524.1]; AV54_20335 [AHR77958.1]; AV54_20295 [AHR77950.1]
GT5 (1): AV54_19260 (GlgA) [AHR77768.1]
GT8 (2): AV54_20315 [AHR77954.1]; AV54_20310 [AHR77953.1]
GT9 (3): AV54_20280 [AHR77947.1]; AV54_20340 [AHR77959.1]; AV54_20285 [AHR77948.1]
GT19 (1): AV54_01345 (LpxB) [AHR74729.1]
GT20 (1): AV54_06255 [AHR75552.1]
GT26 (1): AV54_21465 [AHR78143.1]
GT28 (1): AV54_00760 (MurG) [AHR74623.1]
GT30 (1): AV54_20345 [AHR77960.1]
GT35 (2): AV54_19255 [AHR77767.1]; AV54_19160 [AHR77748.1]
GT51 (4): AV54_18090 (MtgA) [AHR77569.1]; AV54_01130 (MrcB) [AHR74688.1]; AV54_14265 [AHR76920.1]; AV54_19040 (MrcA) [AHR77727.1]
GT56 (1): AV54_21455 [AHR78141.1]
GT73 (1): AV54_20300 [AHR77951.1]
GT83 (1): AV54_12895 (ArnT) [AHR76696.1]
GT119 (2): AV54_00755 [AHR74622.1]; AV54_03420 [AHR75093.1]
GT120 (1): AV54_21460 [AHR78142.1]
GT121 (1): AV54_20290 [AHR77949.1]
GTnc (2): AV54_11925 [AHR76531.1]; AV54_22785 [AHR78350.1]
CE8 (1): AV54_04200 [AHR75214.1]
CE9 (1): AV54_03675 (NagA) [AHR75129.1]
CE11 (1): AV54_00790 (LpxC) [AHR74629.1]
CBM34+GH13 (1): AV54_02170 [AHR74870.1]
CBM48+GH13 (4): AV54_19270 [AHR77770.1]; AV54_08665 [AHR75964.1]; AV54_08655 [AHR75962.1]; AV54_19275 [AHR77771.1]
CBM50 (4): AV54_15760 (NlpD) [AHR77176.1]; AV54_16445 [AHR77291.1]; AV54_06460 [AHR75589.1]; AV54_15035 [AHR77050.1]